A KEGG organism pathway
Organism: Candidatus Nanohalococcus occultus (Prokaryotes > Archaea > Nanohalarchaeota > Nanohalococcus)
Genes are placed on KEGG's reference pathway by orthology. The organism may not use every step.
Only part of this genome's gene assignments is listed here.

Reaction sequence 1:
1. Pyruvate + Thiamin diphosphate => 2-(alpha-Hydroxyethyl)thiamine diphosphate. Pyruvate + Thiamin diphosphate <=> 2-(alpha-Hydroxyethyl)thiamine diphosphate + CO2 (R00014, EC 1.2.4.1). Catalysed by pyruvate dehydrogenase E1 component subunit alpha: acoA (SVXNc_0067); pyruvate dehydrogenase E1 component subunit beta: acoB (SVXNc_0066).
2. 2-(alpha-Hydroxyethyl)thiamine diphosphate + Enzyme N6-(lipoyl)lysine <=> [Dihydrolipoyllysine-residue acetyltransferase] S-acetyldihydrolipoyllysine + Thiamin diphosphate (R03270, EC 1.2.4.1). Catalysed by pyruvate dehydrogenase E1 component subunit alpha: acoA; pyruvate dehydrogenase E1 component subunit beta: acoB.
3. [Dihydrolipoyllysine-residue acetyltransferase] S-acetyldihydrolipoyllysine => Acetyl-CoA + Enzyme N6-(dihydrolipoyl)lysine. Acetyl-CoA + Enzyme N6-(dihydrolipoyl)lysine <=> CoA + [Dihydrolipoyllysine-residue acetyltransferase] S-acetyldihydrolipoyllysine (R02569, EC 2.3.1.12). Catalysed by pyruvate dehydrogenase E2 component (dihydrolipoyllysine-residue acetyltransferase): aceF (SVXNc_0065).
  Alternative to steps 1-3: Pyruvate => Acetyl-CoA. Pyruvate + CoA + NAD+ <=> Acetyl-CoA + CO2 + NADH + H+ (R00209, EC 1.2.1.104). Catalysed by pyruvate dehydrogenase E1 component subunit alpha: acoA; pyruvate dehydrogenase E1 component subunit beta: acoB; dihydrolipoyl dehydrogenase: lpd (SVXNc_0064); pyruvate dehydrogenase E2 component (dihydrolipoyllysine-residue acetyltransferase): aceF.
4. Enzyme N6-(dihydrolipoyl)lysine <=> Enzyme N6-(lipoyl)lysine. Enzyme N6-(dihydrolipoyl)lysine + NAD+ <=> Enzyme N6-(lipoyl)lysine + NADH + H+ (R07618, EC 1.8.1.4). Catalysed by dihydrolipoyl dehydrogenase: lpd.

Further reactions:
  Dihydrolipoylprotein <=> Lipoylprotein. Dihydrolipoylprotein + NAD+ <=> Lipoylprotein + NADH + H+ (R03815, EC 1.8.1.4). Catalysed by dihydrolipoyl dehydrogenase: lpd.
  (R)-Lipoate => Lipoyl-AMP. ATP + (R)-Lipoate <=> Diphosphate + Lipoyl-AMP (R07770, EC 6.3.1.20). Catalysed by lipoate---protein ligase: lplA (SVXNc_0942).
  Octanoic acid => [Lipoyl-carrier protein E2]-N6-octanoyl-L-lysine. ATP + Octanoic acid + Lipoyl-carrier protein E2 <=> [Lipoyl-carrier protein E2]-N6-octanoyl-L-lysine + AMP + Diphosphate (R12429, EC 6.3.1.20). Catalysed by lipoate---protein ligase: lplA.
  (R)-Lipoate => Lipoylprotein. ATP + (R)-Lipoate + Glycine cleavage system H <=> Lipoylprotein + AMP + Diphosphate (R12433, EC 6.3.1.20). Catalysed by lipoate---protein ligase: lplA.
  Dihydrolipoate => Dihydrolipoyl-AMP. ATP + Dihydrolipoate <=> Dihydrolipoyl-AMP + Diphosphate (R12434). Catalysed by lipoate---protein ligase: lplA.
  (R)-Lipoate => Enzyme N6-(lipoyl)lysine. ATP + (R)-Lipoate + Lipoyl-carrier protein E2 <=> Enzyme N6-(lipoyl)lysine + AMP + Diphosphate (R12449, EC 6.3.1.20). Catalysed by lipoate---protein ligase: lplA.

The pathway described above: Lipoic acid metabolism - Candidatus Nanohalococcus occultus
KEGG pathway nocc00785
Class: Metabolism > Metabolism of cofactors and vitamins

Modules complete in this genome:
  Pyruvate oxidation, pyruvate => acetyl-CoA (M00307)
